# AA57G00162 targets

Organism: Aethionema arabicum
Source: PlantRegMap
Method: promoter scan with the factor's binding motif, no further support

Genes with the motif in their promoter (283):
AA101G00001, AA102G00151, AA102G00214, AA102G00241, AA102G00254, AA105G00007, AA105G00024, AA10G00223, AA10G00297, AA10G00326, AA10G00341, AA111G00003, AA113G00001, AA11G00048, AA11G00105, AA123G00078, AA12G00171, AA12G00215, AA13G00024, AA13G00055, AA13G00124, AA143G00008, AA15G00057, AA15G00131, AA15G00158,
AA15G00278, AA168G00034, AA16G00033, AA16G00122, AA172G00003, AA17G00055, AA17G00056, AA17G00058, AA17G00088, AA17G00109, AA18G00140, AA18G00163, AA18G00233, AA192G00005, AA19G00043, AA19G00053, AA19G00129, AA19G00148, AA19G00173, AA19G00262, AA19G00365, AA1G00059, AA1G00146, AA1G00160, AA1G00173,
AA201G00001, AA20G00071, AA21G00078, AA21G00263, AA21G00352, AA21G00358, AA21G00432, AA21G00437, AA21G00466, AA21G00471, AA21G00532, AA21G00533, AA21G00534, AA22G00002, AA22G00090, AA23G00005, AA23G00006, AA23G00056, AA24G00045, AA25G00045, AA25G00055, AA25G00142, AA25G00151, AA26G00018, AA26G00085,
AA26G00168, AA26G00173, AA26G00230, AA26G00419, AA26G00434, AA27G00041, AA27G00175, AA27G00193, AA27G00205, AA28G00039, AA290G00006, AA290G00007, AA296G00005, AA29G00029, AA29G00070, AA29G00249, AA29G00303, AA2G00040, AA2G00108, AA2G00167, AA2G00176, AA30G00058, AA30G00203, AA30G00251, AA30G00297,
AA30G00305, AA31G00059, AA31G00325, AA31G00326, AA31G00376, AA31G00566, AA31G00669, AA31G00682, AA31G00726, AA31G00826, AA31G00868, AA32G00021, AA32G00090, AA32G00112, AA32G00113, AA32G00117, AA32G00179, AA32G00180, AA32G00197, AA32G00256, AA32G00257, AA32G00302, AA32G00535, AA32G00738, AA32G00798,
AA32G00855, AA32G00929, AA32G00967, AA32G00968, AA32G00973, AA32G00997, AA32G01020, AA32G01196, AA33G00092, AA33G00324, AA35G00068, AA386G00001, AA38G00002, AA38G00078, AA38G00106, AA39G00019, AA39G00066, AA39G00177, AA39G00178, AA39G00188, AA39G00235, AA39G00272, AA39G00317, AA39G00322, AA39G00448,
AA39G00517, AA39G00703, AA39G00757, AA39G00772, AA39G00788, AA3G00041, AA3G00136, AA3G00137, AA3G00240, AA3G00241, AA3G00268, AA3G00269, AA3G00327, AA40G00246, AA40G00406, AA40G00407, AA40G00463, AA40G00501, AA40G00565, AA40G00667, AA42G00009, AA44G00165, AA44G00193, AA44G00194, AA44G00214,
AA44G00456, AA44G00483, AA44G00525, AA44G00528, AA44G00706, AA451G00001, AA453G00001, AA48G00034, AA4G00023, AA4G00098, AA50G00029, AA52G00040, AA53G00382, AA53G00467, AA53G00615, AA53G00694, AA53G00816, AA53G00846, AA53G00911, AA53G01004, AA53G01110, AA53G01173, AA53G01231, AA53G01232, AA53G01235,
AA53G01236, AA53G01238, AA53G01252, AA53G01322, AA53G01433, AA54G00155, AA54G00194, AA54G00256, AA54G00257, AA54G00265, AA54G00363, AA54G00401, AA55G00008, AA55G00053, AA55G00061, AA56G00074, AA57G00044, AA57G00157, AA57G00169, AA57G00308, AA57G00365, AA5G00002, AA5G00050, AA5G00206, AA5G00219,
AA60G00052, AA60G00211, AA60G00251, AA61G00163, AA61G00209, AA61G00210, AA61G00264, AA61G00391, AA61G00394, AA61G00475, AA61G00482, AA61G00645, AA61G00654, AA61G00655, AA62G00004, AA62G00059, AA63G00003, AA63G00020, AA64G00027, AA65G00063, AA65G00085, AA65G00138, AA65G00263, AA65G00267, AA690G00001,
AA6G00075, AA71G00013, AA72G00015, AA75G00001, AA76G00023, AA79G00007, AA7G00054, AA81G00052, AA87G00019, AA87G00087, AA87G00219, AA883G00001, AA88G00014, AA89G00057, AA8G00171, AA8G00222, AA8G00274, AA8G00334, AA93G00020, AA93G00161, AA93G00174, AA93G00191, AA93G00202, AA93G00270, AA969G00001,
AA96G00035, AA96G00122, AA96G00136, AA9G00001, AA9G00085, AA9G00105, AA9G00179, AA9G00188
